Path2Models BMID000000142292: Amino sugar and nucleotide sugar metabolism
Organism: beta proteobacterium CB
24 reactions and 19 genes.
The model assigns no subsystems; reactions are grouped by the KEGG pathway of their KEGG reaction, so a group may be only a fragment of its pathway. Arrows are two-way because the pipeline did not curate directions.

- H(+) + diphosphate(3-) + UDP-D-glucose(2-) <=> H(+) + UTP (3-) + alpha-D-glucose 1-phosphate(2-) in the intracellular. UTP:alpha-D-glucose-1-phosphate uridylyltransferase (EC 2.7.7.9), encoded by D521_1706.
- alpha-D-glucose 6-phosphate(2-) <=> alpha-D-glucose 1-phosphate(2-) in the intracellular. alpha-D-Glucose 1-phosphate 1,6-phosphomutase (EC 5.4.2.10, 5.4.2.2, 5.4.2.5, 5.4.2.6, 5.4.2.8), encoded by D521_0701.
- H(+) + diphosphate(3-) + CDP-D-glucose(2-) <=> H(+) + CTP(3-) + alpha-D-glucose 1-phosphate(2-) in the intracellular. CTP:alpha-D-glucose-1-phosphate cytidylyltransferase (EC 2.7.7.33), encoded by D521_0314.
- H(+) + diphosphate(3-) + UDP-N-acetyl-alpha-D-glucosamine(2-) <=> H(+) + UTP (3-) + N-acetyl-alpha-D-glucosamine 1-phosphate(2-) in the intracellular. UTP:N-acetyl-alpha-D-glucosamine-1-phosphate uridylyltransferase (EC 2.7.7.23), encoded by D521_1994.
- H(+) + CoA + N-acetyl-alpha-D-glucosamine 1-phosphate(2-) <=> acetyl-CoA(4-) + alpha-D-glucosamine 1-phosphate(1-) in the intracellular. Acetyl-CoA:D-glucosamine-1-phosphate N-acetyltransferase (EC 2.3.1.157), encoded by D521_1994.
- alpha-D-glucosamine 1-phosphate(1-) <=> 2-ammonio-2-deoxy-D-glucopyranose 6-phosphate(1-) in the intracellular. D-Glucosamine 1-phosphate 1,6-phosphomutase (EC 5.4.2.10, 5.4.2.2), encoded by D521_0786.
- L-glutamine zwitterion + beta-D-fructofuranose 6-phosphate(2-) <=> 2-ammonio-2-deoxy-D-glucopyranose 6-phosphate(1-) + L-glutamate in the intracellular. L-glutamine:D-fructose-6-phosphate isomerase (deaminating) (EC 2.6.1.16), encoded by D521_1993.
- H2O + 2-ammonio-2-deoxy-D-glucopyranose 6-phosphate(1-) <=> NH4(+) + beta-D-fructofuranose 6-phosphate(2-) in the intracellular. D-glucosamine-6-phosphate aminohydrolase (ketol isomerizing) (EC 3.5.99.6), encoded by D521_1993.
- beta-D-fructofuranose 6-phosphate(2-) <=> alpha-D-glucose 6-phosphate(2-) in the intracellular. alpha-D-Glucose 6-phosphate ketol-isomerase (EC 5.3.1.9), encoded by D521_0702.
- alpha-D-mannose 1-phosphate(2-) <=> D-mannopyranose 6-phosphate(2-) in the intracellular. D-mannose 6-phosphate 1,6-phosphomutase (EC 5.4.2.8), encoded by D521_0701.
- H(+) + GDP-4-dehydro-6-deoxy-alpha-D-mannose(2-) + NADPH <=> GDP-beta-L-fucose(2-) + NADP(+) in the intracellular. GDP-L-fucose:NADP+ 4-oxidoreductase (3,5-epimerizing) (EC 1.1.1.271), encoded by D521_0310.
- H(+) + UDP-N-acetyl-3-O-(1-carboxylatovinyl)-alpha-D-glucosamine + NADPH <=> NADP(+) + UDP-N-acetyl-alpha-D-muramate in the intracellular. UDP-N-acetylmuramate:NADP+ oxidoreductase (EC 1.1.1.158), encoded by D521_0293.
- H(+) + CDP-4-dehydro-6-deoxy-D-glucose(2-) + NADPH <=> CDP-4-dehydro-3,6-dideoxy-D-glucose(2-) + H2O + NADP(+) in the intracellular. CDP-4-dehydro-3,6-dideoxy-D-glucose:NADP+ 3-oxydoreductase (EC 1.17.1.1), encoded by D521_0316.
- H(+) + NADH(2-) + CDP-4-dehydro-6-deoxy-D-glucose(2-) <=> CDP-4-dehydro-3,6-dideoxy-D-glucose(2-) + H2O + NAD(+) in the intracellular. CDP-4-dehydro-3,6-dideoxy-D-glucose:NAD+ 3-oxydoreductase (EC 1.17.1.1), encoded by D521_0316.
- H2O + UDP-D-glucose(2-) + 2 NAD(+) <=> 3 H(+) + 2 NADH(2-) + UDP-alpha-D-glucuronate(3-) in the intracellular. UDP-glucose:NAD+ 6-oxidoreductase (EC 1.1.1.22), encoded by D521_1474.
- H(+) + NADH(2-) + UDP-N-acetyl-3-O-(1-carboxylatovinyl)-alpha-D-glucosamine <=> UDP-N-acetyl-alpha-D-muramate + NAD(+) in the intracellular. UDP-N-acetylmuramate:NADP+ oxidoreductase (EC 1.1.1.158), encoded by D521_0293.
- H2O + GDP-4-dehydro-6-deoxy-alpha-D-mannose(2-) <=> GDP-alpha-D-mannose in the intracellular. GDP-mannose 4,6-hydro-lyase (GDP-4-dehydro-6-deoxy-D-mannose-forming) (EC 4.2.1.47), encoded by D521_0308 or D521_0309.
- UDP-D-glucose(2-) <=> UDP-alpha-D-galactose in the intracellular. UDP-glucose 4-epimerase (EC 5.1.3.2), encoded by D521_1410.
- UDP-4-deoxy-4-formamido-beta-L-arabinose + ditrans,octacis-undecaprenyl phosphate <=> 4-deoxy-4-formamido-alpha-L-arabinopyranosyl di-trans,octa-cis-undecaprenyl phosphate + UDP in the intracellular. UDP-4-deoxy-4-formamido-L-arabinose:undecaprenyl-phosphate 4-deoxy-4-formamido-L-arabinosyltransferase (EC 2.4.2.-, 2.7.8.30, 2.7.8.-), encoded by D521_1389.
- UDP-N-acetyl-alpha-D-glucosamine(2-) + phosphoenolpyruvate <=> UDP-N-acetyl-3-O-(1-carboxylatovinyl)-alpha-D-glucosamine + phosphate in the intracellular. Phosphoenolpyruvate:UDP-N-acetyl-D-glucosamine 1-carboxyvinyl-transferase (EC 2.5.1.7), encoded by D521_0104.
- H2O + N-acetyl-alpha-D-mannosamine + phosphoenolpyruvate <=> N-acetylneuraminate + phosphate in the intracellular. phosphoenolpyruvate:N-acetyl-D-mannosamine C-(1-carboxyvinyl)transferase (phosphate-hydrolysing, 2-carboxy-2-oxoethyl-forming) (EC 2.5.1.56, 4.1.3.19), encoded by D521_0319.
- N,N'-diacetylchitobiose + H2O <=> 2 N-acetyl-D-glucosamine in the intracellular. chitobiose N-acetylglucosaminohydrolase (EC 3.2.1.52), encoded by D521_1415.
- CDP-4-dehydro-6-deoxy-D-glucose(2-) + H2O <=> CDP-D-glucose(2-) in the intracellular. CDPglucose 4,6-hydro-lyase (EC 4.2.1.45), encoded by D521_0315.
- N-acetyl-D-mannosamine-6-phosphate + H2O + phosphoenolpyruvate <=> N-acetylneuraminate-9-phosphate + phosphate in the intracellular. phosphoenolpyruvate:N-acetyl-D-mannosamine-6-phosphate C-(1-carboxyvinyl)transferase (phosphate-hydrolysing, 2-carboxy-2-oxoethyl-forming) (EC 2.5.1.56, 2.5.1.57), encoded by D521_0319.